Organism: Homo sapiens
Evidence: text mining, prediction, high-throughput screens or automatic expansion of pathway diagrams; not curated as such by hand

Text-mined or predicted regulation:
- Transcription factors without a cited paper, each regulates transcription of [this gene product]: CEBPA, CTCF, EGR1, ETS1, FOXA1, FOXP1, MITF, SPI1, TFAP2C [PAZAR, DoRothEA confidence D]; E2F1 [ReMap, DoRothEA confidence D]; SP2 [ENCODE-proximal]

Target: CNOT8
Identifier: Q9UFF9
Protein name: CCR4-NOT transcription complex subunit 8